# Protein homeostasis > ubiquitin-proteasome system > ubiquitin-fold protein conjugation > Cullin-based ubiquitylation complexes > CUL4-DDB1 E3 ubiquitin ligase complexes > substrate adaptor activities > substrate adaptor (ASG2)

Organism: Glycine max
Source: MapMan bin assignment (MapMan store resource 533)

Genes assigned to this bin (2):
- LOC100793917 (protein ALTERED SEED GERMINATION 2)
- LOC100820036 (protein ALTERED SEED GERMINATION 2)

Identifier: 19.2.2.8.3.4.3
Parent bin: Protein homeostasis > ubiquitin-proteasome system > ubiquitin-fold protein conjugation > Cullin-based ubiquitylation complexes > CUL4-DDB1 E3 ubiquitin ligase complexes > substrate adaptor activities
